Streptomycin biosynthesis - Amycolatopsis japonica
KEGG pathway aja00521
Organism: Amycolatopsis japonica (Prokaryotes > Bacteria > Actinomycetota > Amycolatopsis)
Projected from a reference pathway through KEGG orthologs, so not all of it need apply to this organism.
Class: Metabolism > Biosynthesis of other secondary metabolites

Streptomycin is an aminocyclitol-aminoglycoside antibiotic produced by Streptomyces griseus. Streptomycin consists of aminocyclitol (streptidine), 6-deoxyhexose (streptose), and N-methyl-L-glucosamine moieties, which are formed by independent biosynthetic pathways. All of the moieties are derived from D-glucose. The streptidine moiety is synthesized via myo-inositol, which is then oxidized at C-1 and transaminated to give scyllo-inosamine. After phosphorylation, the compound is transamidinated by arginine. The same procedure is repeated at the C-3 position. The streptose moiety is made from D-glucose via a dTDP-glucose pathway. The exact biosynthetic route for the N-methyl-L-glucosamine moiety is unknown, though the biosynthetic gene cluster have been proposed.

## dTDP-L-Rha biosynthesis, Glc-1P => dTDP-L-Rha (module M00793, complete in this genome)
1) D-Glucose 1-phosphate => dTDP-glucose. dTTP + D-Glucose 1-phosphate <=> Diphosphate + dTDP-glucose (R02328, EC 2.7.7.24). Catalysed by glucose-1-phosphate thymidylyltransferase: rmlA (AJAP_36715).
2) dTDP-glucose => dTDP-4-oxo-6-deoxy-D-glucose. dTDP-glucose <=> dTDP-4-oxo-6-deoxy-D-glucose + H2O (R06513, EC 4.2.1.46). Catalysed by dTDP-glucose 4,6-dehydratase: AJAP_23410, strE (AJAP_34620).
3) dTDP-4-oxo-6-deoxy-D-glucose <=> dTDP-4-dehydro-beta-L-rhamnose (R06514, EC 5.1.3.13). Catalysed by dTDP-4-dehydrorhamnose 3,5-epimerase: AJAP_36795.
4) dTDP-4-dehydro-beta-L-rhamnose => dTDP-L-rhamnose. dTDP-L-rhamnose + NADP+ <=> dTDP-4-dehydro-beta-L-rhamnose + NADPH + H+ (R02777, EC 1.1.1.133). Catalysed by dTDP-4-dehydrorhamnose reductase: rmlD (AJAP_34615).

## Further reactions
D-Glucose 6-phosphate <=> 1D-myo-Inositol 3-phosphate (R07324, EC 5.5.1.4). Catalysed by myo-inositol-1-phosphate synthase: AJAP_32605, AJAP_41860.
1D-myo-Inositol 3-phosphate => myo-Inositol. 1D-myo-Inositol 3-phosphate + H2O <=> myo-Inositol + Orthophosphate (R01187, EC 3.1.3.25). Catalysed by myo-inositol-1(or 4)-monophosphatase: AJAP_01855, AJAP_12460, AJAP_25905, AJAP_32945, AJAP_37080.
myo-Inositol => 2,4,6/3,5-Pentahydroxycyclohexanone. myo-Inositol + NAD+ <=> 2,4,6/3,5-Pentahydroxycyclohexanone + NADH + H+ (R01183, EC 1.1.1.18). Catalysed by myo-inositol 2-dehydrogenase / D-chiro-inositol 1-dehydrogenase: AJAP_09495.
D-Glucose => D-Glucose 6-phosphate. ATP + D-Glucose <=> ADP + D-Glucose 6-phosphate (R00299, EC 2.7.1.2). Catalysed by glucokinase: AJAP_26750, AJAP_31010.

## Modules complete in this genome
dTDP-L-Rha biosynthesis, Glc-1P => dTDP-L-Rha (M00793)
